Pentose phosphate pathway in Xenorhabdus cabanillasii

Class: Carbohydrate degradation. Proteins placed by automatic annotation (unreviewed entries).

Sub-pathway: D-ribose 5-phosphate from D-ribulose 5-phosphate (non-oxidative stage)
Step 1 of 1: ribose-5-phosphate isomerase (EC 5.3.1.6). Genes: rpiA (BDD26_2185, A0A3D9UHK1)
  aldehydo-D-ribose 5-phosphate = D-ribulose 5-phosphate [RHEA:14657]

Sub-pathway: D-glyceraldehyde 3-phosphate and beta-D-fructose 6-phosphate from D-ribose 5-phosphate and D-xylulose 5-phosphate (non-oxidative stage)
Step 2 of 3: transaldolase (EC 2.2.1.2). Genes: tal (BDD26_0771, A0A3D9UCT5)
  D-sedoheptulose 7-phosphate + D-glyceraldehyde 3-phosphate = D-erythrose 4-phosphate + beta-D-fructose 6-phosphate [RHEA:17053]

Sub-pathway: D-ribulose 5-phosphate from D-glucose 6-phosphate (oxidative stage)
Step 1 of 3: glucose-6-phosphate dehydrogenase (NADP(+)) (EC 1.1.1.49); glucose-6-phosphate dehydrogenase [NAD(P)(+)] (EC 1.1.1.363). Genes: zwf (BDD26_3274, A0A3D9UFY9)
  D-glucose 6-phosphate + NADP(+) = 6-phospho-D-glucono-1,5-lactone + NADPH + H(+) [RHEA:15841]
Step 2 of 3: 6-phosphogluconolactonase (EC 3.1.1.31). Genes: pgl (BDD26_3819, A0A3D9UQC3)
  6-phospho-D-glucono-1,5-lactone + H2O = 6-phospho-D-gluconate + H(+) [RHEA:12556]
Step 3 of 3: phosphogluconate dehydrogenase (NADP(+)-dependent, decarboxylating) (EC 1.1.1.44). Genes: BDD26_3763 (A0A3D9UHI7)
  6-phospho-D-gluconate + NADP(+) = D-ribulose 5-phosphate + CO2 + NADPH [RHEA:10116]
